EMBL GEMs Agrobacterium vitis S4: Alanine and Aspartate Metabolism
Organism: Agrobacterium vitis S4
7 reactions and 15 genes.
The model file names no subsystems; reactions are grouped by the subsystem or pathway that their identifiers have in BiGG, VMH, KEGG or MetaCyc, so a group may be only a fragment of its pathway.

- L-Alanine <-> D-Alanine in the cytosol. Alanine racemase (EC 5.1.1.1), encoded by WP_012648980.1 or WP_012654328.1 or WP_015915502.1.
- D-Alanine + FAD + H2O -> FADH2 + Ammonium + Pyruvate in the cytosol. D-Amino acid dehydrogenase (EC 1.4.99.1), encoded by WP_012654327.1 or WP_015916370.1.
- 2-Oxoglutarate + L-Alanine <-> L-Glutamate + Pyruvate in the cytosol. L-alanine transaminase (EC 2.6.1.2), encoded by WP_015914873.1 or WP_015916051.1.
- 2-Oxoglutarate + L-Aspartate <-> L-Glutamate + Oxaloacetate in the cytosol. Aspartate transaminase (EC 2.6.1.1), encoded by WP_015914873.1 or WP_015915710.1 or WP_015916188.1 or WP_015916679.1 or WP_015918581.1.
- L-Asparagine + H2O -> L-Aspartate + Ammonium in the cytosol. L-asparaginase (EC 3.5.1.38), encoded by WP_015916200.1 or WP_015918434.1.
- L-Aspartate + H2O + O2 -> Hydrogen peroxide + Ammonium + Oxaloacetate in the cytosol. L-aspartate oxidase (EC 1.4.3.2), encoded by WP_015916007.1 or WP_015916473.1.
- L-Asparagine + H2O -> L-Aspartate + Ammonium in the periplasm. L-asparaginase (EC 3.5.1.38), encoded by WP_015916200.1.